A KEGG organism pathway
Organism: Dehalogenimonas lykanthroporepellens (Prokaryotes > Bacteria > Chloroflexota > Dehalogenimonas)
Genes are placed on KEGG's reference pathway by orthology. The organism may not use every step.

## Genes
Dehly_1131: Glycine hydroxymethyltransferase [K00600; EC 2.1.2.1]
Dehly_0677: thymidylate synthase, putative [K00560; EC 2.1.1.45]

The pathway described above: Folate transport and metabolism - Dehalogenimonas lykanthroporepellens
KEGG pathway dly04981
Class: Organismal Systems > Digestive system
